Pathway: Terpenoid backbone biosynthesis - Mus pahari (shrew mouse)
KEGG pathway mpah00900
Organism: Mus pahari (shrew mouse) (Eukaryotes > Animals > Mammals > Rodents)
Projected from a reference pathway through KEGG orthologs, so not all of it need apply to this organism.
Class: Metabolism > Metabolism of terpenoids and polyketides

C5 isoprenoid biosynthesis, mevalonate pathway (module M00095, complete in this genome)
Step 1: Acetyl-CoA <=> Acetoacetyl-CoA. 2 Acetyl-CoA <=> CoA + Acetoacetyl-CoA (R00238, EC 2.3.1.9). Catalysed by acetyl-CoA C-acetyltransferase: 110338406, 110338461, Acat1 (110327655).
Step 2: Acetoacetyl-CoA + Acetyl-CoA => (S)-3-Hydroxy-3-methylglutaryl-CoA. (S)-3-Hydroxy-3-methylglutaryl-CoA + CoA <=> Acetyl-CoA + H2O + Acetoacetyl-CoA (R01978, EC 2.3.3.10). Catalysed by hydroxymethylglutaryl-CoA synthase: Hmgcs2 (110320299), Hmgcs1 (110328741).
Step 3: (S)-3-Hydroxy-3-methylglutaryl-CoA => (R)-Mevalonate. (R)-Mevalonate + CoA + 2 NADP+ <=> (S)-3-Hydroxy-3-methylglutaryl-CoA + 2 NADPH + 2 H+ (R02082, EC 1.1.1.34). Catalysed by hydroxymethylglutaryl-CoA reductase (NADPH): Hmgcr (110328787).
Step 4: (R)-Mevalonate => (R)-5-Phosphomevalonate. ATP + (R)-Mevalonate <=> ADP + (R)-5-Phosphomevalonate (R02245, EC 2.7.1.36). Catalysed by mevalonate kinase: Mvk (110312975).
Step 5: (R)-5-Phosphomevalonate => (R)-5-Diphosphomevalonate. ATP + (R)-5-Phosphomevalonate <=> ADP + (R)-5-Diphosphomevalonate (R03245, EC 2.7.4.2). Catalysed by phosphomevalonate kinase: Pmvk (110320410).
Step 6: (R)-5-Diphosphomevalonate => Isopentenyl diphosphate. ATP + (R)-5-Diphosphomevalonate <=> ADP + Orthophosphate + Isopentenyl diphosphate + CO2 (R01121, EC 4.1.1.33). Catalysed by diphosphomevalonate decarboxylase: Mvd (110337595).
Step 7: Isopentenyl diphosphate <=> Dimethylallyl diphosphate (R01123, EC 5.3.3.2). Catalysed by isopentenyl-diphosphate Delta-isomerase: Idi1 (110334035), 110334222.

C10-C20 isoprenoid biosynthesis, non-plant eukaryotes (module M00367, complete in this genome)
Step 1: Dimethylallyl diphosphate + Isopentenyl diphosphate => Geranyl diphosphate. Dimethylallyl diphosphate + Isopentenyl diphosphate <=> Diphosphate + Geranyl diphosphate (R01658, EC 2.5.1.1). Catalysed by farnesyl diphosphate synthase: Fdps (110319996); geranylgeranyl diphosphate synthase, type III: Ggps1 (110333828).
Step 2: Geranyl diphosphate + Isopentenyl diphosphate => trans,trans-Farnesyl diphosphate. Geranyl diphosphate + Isopentenyl diphosphate <=> Diphosphate + trans,trans-Farnesyl diphosphate (R02003, EC 2.5.1.10). Catalysed by farnesyl diphosphate synthase: Fdps; geranylgeranyl diphosphate synthase, type III: Ggps1.
Step 3: trans,trans-Farnesyl diphosphate + Isopentenyl diphosphate => Geranylgeranyl diphosphate. trans,trans-Farnesyl diphosphate + Isopentenyl diphosphate <=> Diphosphate + Geranylgeranyl diphosphate (R02061, EC 2.5.1.29). Catalysed by geranylgeranyl diphosphate synthase, type III: Ggps1.

Further reactions
* trans,trans-Farnesyl diphosphate => ditrans,polycis-Polyprenyl diphosphate. trans,trans-Farnesyl diphosphate + n Isopentenyl diphosphate <=> ditrans,polycis-Polyprenyl diphosphate + n Diphosphate (R05556, EC 2.5.1.87). Catalysed by ditrans,polycis-polyprenyl diphosphate synthase: Dhdds (110323123); dehydrodolichyl diphosphate syntase complex subunit NUS1: Nus1 (110326546).
* trans,trans-Farnesyl diphosphate => all-trans-Decaprenyl diphosphate. trans,trans-Farnesyl diphosphate + 7 Isopentenyl diphosphate <=> all-trans-Decaprenyl diphosphate + 7 Diphosphate (R09249, EC 2.5.1.91). Catalysed by decaprenyl-diphosphate synthase subunit 1: Pdss1 (110318495); decaprenyl-diphosphate synthase subunit 2: Pdss2 (110326549).
* trans,trans-Farnesyl diphosphate => S-Farnesyl protein. trans,trans-Farnesyl diphosphate + Protein-cysteine <=> S-Farnesyl protein + Diphosphate (R09844, EC 2.5.1.58). Catalysed by protein farnesyltransferase subunit beta: Fntb (110324339); protein farnesyltransferase/geranylgeranyltransferase type-1 subunit alpha: Fnta (110336524).
* S-Farnesyl protein => Protein C-terminal S-farnesyl-L-cysteine. S-Farnesyl protein + H2O <=> Protein C-terminal S-farnesyl-L-cysteine + Peptide (R09845, EC 3.4.24.84). Catalysed by STE24 endopeptidase: Zmpste24 (110322958); intramembrane prenyl-peptidase: Rce1 (110323840).
* Protein C-terminal S-farnesyl-L-cysteine => Protein C-terminal S-farnesyl-L-cysteine methyl ester. S-Adenosyl-L-methionine + Protein C-terminal S-farnesyl-L-cysteine <=> S-Adenosyl-L-homocysteine + Protein C-terminal S-farnesyl-L-cysteine methyl ester (R04496, EC 2.1.1.100). Catalysed by protein-S-isoprenylcysteine O-methyltransferase: Icmt (110323024).
* Farnesylcysteine => 2-trans,6-trans-Farnesal. Farnesylcysteine + Oxygen + H2O <=> 2-trans,6-trans-Farnesal + L-Cysteine + Hydrogen peroxide (R09562, EC 1.8.3.5, 1.8.3.6). Catalysed by prenylcysteine oxidase / farnesylcysteine lyase: Pcyox1 (110316366).

Modules complete in this genome
* C10-C20 isoprenoid biosynthesis, non-plant eukaryotes (M00367)
* C5 isoprenoid biosynthesis, mevalonate pathway (M00095)
